tRNA modification in Candidatus Pseudothioglobus singularis PS1

Genome GCF_001281385.1 (Gammaproteobacteria); 32 of 67 orthologous groups present.

- DusA, tRNA-dihydrouridine synthase (COG0042; EC 1.3.1.91): W908_RS03525 (WP_053819955.1, 335 aa), W908_RS07440 (WP_082345031.1, 322 aa)
- MiaA, tRNA A37 N6-isopentenylltransferase MiaA (COG0324; EC 2.5.1.75): W908_RS02535 (WP_053819788.1, 309 aa)
- MiaB, tRNA A37 methylthiotransferase MiaB (COG0621; EC 2.8.4.3): W908_RS02635 (WP_053819808.1, 445 aa)
- TsaB, tRNA A37 threonylcarbamoyladenosine modification protein TsaB (COG1214): W908_RS05880 (WP_053820333.1, 218 aa)
- TsaC, tRNA A37 threonylcarbamoyladenosine synthetase subunit TsaC/SUA5/YrdC (COG0009; EC 2.7.7.87): W908_RS03975 (WP_020025385.1, 183 aa), W908_RS06815 (WP_053820482.1, 204 aa)
- TsaD, tRNA A37 threonylcarbamoyltransferase TsaD (COG0533; EC 2.3.1.234): W908_RS07515 (WP_053820601.1, 342 aa)
- TsaE, tRNA A37 threonylcarbamoyladenosine biosynthesis protein TsaE (COG0802): W908_RS06720 (WP_020024235.1, 152 aa)
- TcdA, tRNA A37 threonylcarbamoyladenosine dehydratase (COG1179): W908_RS07295 (WP_053820563.1, 245 aa)
- TrmB, tRNA G46 N7-methylase TrmB (COG0220; EC 2.1.1.33): W908_RS07630 (WP_053820614.1, 232 aa)
- TrmD, tRNA G37 N-methylase TrmD (COG0336; EC 2.1.1.228): W908_RS02085 (WP_053819723.1, 224 aa)
- MnmA, tRNA U34 2-thiouridine synthase MnmA/TrmU, contains the PP-loop ATPase domain (COG0482; EC 2.8.1.13): W908_RS02620 (WP_053819805.1, 362 aa)
- MnmE, tRNA U34 5-carboxymethylaminomethyl modifying GTPase MnmE/TrmE (COG0486): W908_RS07735 (WP_053820812.1, 446 aa)
- MnmG, tRNA U34 5-carboxymethylaminomethyl modifying enzyme MnmG/GidA (COG0445): W908_RS07925 (WP_053820813.1, 623 aa)
- PcnB, tRNA nucleotidyltransferase/poly(A) polymerase (COG0617; EC 2.7.7.72): W908_RS01570 (WP_053819663.1, 359 aa), W908_RS03840 (WP_053820001.1, 379 aa)
- QueA, S-adenosylmethionine:tRNA-ribosyltransferase-isomerase (queuine synthetase) (COG0809; EC 2.4.99.17): W908_RS01205 (WP_053819625.1, 337 aa)
- QueD, 6-pyruvoyl-tetrahydropterin synthase (COG0720; EC 4.1.2.50): W908_RS06500 (WP_053820431.1, 122 aa)
- QueFC, NADPH-dependent 7-cyano-7-deazaguanine reductase QueF, C-terminal domain (COG0780; EC 1.7.1.13): W908_RS03835 (WP_053820000.1, 128 aa)
- SelU, tRNA 2-selenouridine synthase SelU, contains rhodanese domain (COG2603; EC 2.5.1.-): W908_RS04275 (WP_053820068.1, 362 aa)
- SpoU, tRNA G18 (ribose-2'-O)-methylase SpoU (COG0566; EC 2.1.1.34): W908_RS03880 (WP_053820008.1, 248 aa)
- TadA, tRNA(Arg) A34 adenosine deaminase TadA (COG0590; EC 3.5.4.33): W908_RS07135 (WP_053820538.1, 150 aa)
- RluF, tRNA(Tyr)-35 pseudouridylate synthase RluF (COG1187): W908_RS02820 (WP_053819842.1, 176 aa), W908_RS06230 (WP_053820388.1, 244 aa)
- Tgt, Queuine/archaeosine tRNA-ribosyltransferase (COG0343; EC 2.4.2.29): W908_RS02300 (WP_200908881.1, 370 aa)
- TilS, tRNA(Ile)-lysidine synthase TilS/MesJ or tRNA-C32 2-thiocytidine synthase TtcA (COG0037; EC 6.3.4.19;EC 2.8.1.-): W908_RS00845 (WP_053819564.1, 389 aa)
- Trm4, tRNA-C34 or C48 C5-methylase Trm4/Trm9 (COG0144; EC:2.1.1.229;EC 2.1.1.-): W908_RS01675 (WP_053819678.1, 425 aa)
- Trm7, tRNA-C32/G34 (ribose-2'-O)-methylase Trm7 (COG0293; EC 2.1.1.205): W908_RS02775 (WP_082345002.1, 205 aa)
- TrmA, tRNA/tmRNA/rRNA uracil-C5-methylase, TrmA/RlmC/RlmD family (COG2265; EC 2.1.1.35;EC 2.1.1.189;EC 2.1.1.190): W908_RS06420 (WP_053820418.1, 440 aa)
- TrmJ, tRNA-C32,U32 (ribose-2'-O)-methylase TrmJ or a related methyltransferase (COG0565; EC 2.1.1.200): W908_RS03960 (WP_053820020.1, 252 aa)
- CmoM, tRNA-U34 5-carboxymethoxyuridine methylase CmoM (COG2227; EC:2.1.1.-): W908_RS04965 (WP_053820180.1, 215 aa), W908_RS05510 (WP_053820276.1, 234 aa), W908_RS06960 (WP_053820802.1, 356 aa)
- TapT, tRNA-U47 aminocarboxypropyltransferase TapT (COG1187; EC:2.5.1.25): W908_RS02820 (WP_053819842.1, 176 aa), W908_RS06230 (WP_053820388.1, 244 aa)
- TrmL, tRNA(Leu) C34 or U34 (ribose-2'-O)-methylase TrmL, contains SPOUT domain (COG0219; EC 2.1.1.207): W908_RS02375 (WP_053819760.1, 149 aa)
- TruA, tRNA-U38,U39,U40 pseudouridine synthase TruA (COG0101; EC 5.4.99.12): W908_RS07535 (WP_053820603.1, 247 aa)
- TruB, tRNA-U55 pseudouridine synthase TruB (COG0130; EC 5.4.99.25): W908_RS08330 (WP_053820710.1, 304 aa)
Not found in this genome: MiaE (COG4445), Bud32 (COG3642), Pcc1 (COG2892), Trm11 (COG1041), MnmC (COG4121), QueC (COG0603), QueE (COG0602), QueG (COG1600), CCA1 (COG1746), Cgi121 (COG1617), Gcd14 (COG2519), Pus10 (COG1258), SEN2 (COG1676), Tan1 (COG1818), Thg1 (COG4021), TiaS (COG1571), TmcA (COG1444), TmcAL (COG1323), Trl1 (COG5324), Trm5 (COG2520), TrmFO (COG1206), Dcm (COG0270), CmoB (COG0500), TrmK (COG2384), TrmN6 (COG4123), TrmO (COG1720), TrmR (COG4122), TrmY (COG1901), Trm1 (COG1867), Trm10 (COG2419), Trm14 (COG0116), TruD (COG0585), Tyw1 (COG0731), Tyw3 (COG1590),  (COG2117)
